Organism: Coffea canephora
Source: MapMan bin assignment (PLAZA 5.0)

Genes assigned to this bin (1):
- Cc02_g26580

MapMan bin: RNA processing > organelle machinery > RNA modification > C-to-U RNA editing > PPR-type RNA editing factor activities > RNA editing factor (MEF7)
Identifier: 16.11.3.3.4.5
Parent bin: RNA processing > organelle machinery > RNA modification > C-to-U RNA editing > PPR-type RNA editing factor activities
